Dimethylallyl diphosphate biosynthesis in Aspergillus novoparasiticus

Class: Isoprenoid biosynthesis. Proteins placed by automatic annotation (unreviewed entries).

Sub-pathway: dimethylallyl diphosphate from isopentenyl diphosphate
Step 1 of 1: isopentenyl-diphosphate Delta-isomerase (EC 5.3.3.2). Genes: BDV33DRAFT_167342 (A0A5N6F0F3)
  isopentenyl diphosphate = dimethylallyl diphosphate [RHEA:23284]
